phosphatidylcholine biosynthesis I

Organism: Manihot esculenta
Source: CassavaCyc table of unknown date (computationally predicted pathway/genome database)

Identifier: PWY3O-450
Synonyms: CDP-choline pathway; Kennedy pathway
Pathway class: Phosphatidylcholine Biosynthesis
Evidence in the reference record: author statement, computational
References: PMID 16807089

Summary (from the reference record of this pathway):
General Background Phosphatidylcholine is one of the major constituents of membrane phospholipids in eukaryotes (see superpathway of phospholipid biosynthesis II (plants)). It is also present in the membranes of some bacteria. The phosphatidylcholine biosynthetic pathways vary among different organisms. At least four alternative routes have been reported in plants (see 1-4 below, [PMID 16666397, 16666464, 11115895, 7998981, 15147879]). Additional routes were reported in animals and yeast (see 1 and 5 below, [PMID 438165, 16246068] and reviewed in [PMID 18204095, 17010666]) and bacteria (see 1, 5 and 6 below, [PMID 10858449, 14756787] and reviewed in [PMID 14663079, 20656373]). 1) The first pathway (depicted here) is a branch of the Kennedy pathway for the de novo biosynthesis of phosphatidylethanolamine (a phosphatidylethanolamine) and phosphatidylcholine (a phosphatidylcholine) in eukaryotes (reviewed in [PMID 20503434]) (see also phosphatidylethanolamine biosynthesis II). 2) The second pathway (phosphatidylcholine biosynthesis II) depends on three consecutive N-methylation steps that are carried out on phospho-bases, phosphoethanolamine, phospho-N-methylethanolamine, and phospho-N-dimethylethanolamine. 3) The third pathway (phosphatidylcholine biosynthesis III) depends on an initial N-methylation with phospho-base phosphoethanolamine, and followed by two downstream N-methylations on phosphatidyl-bases, phosphatidyl-N-methylethanolamine and phosphatidyl-N-dimethylethanolamine. In plants, phosphatidyl-N-methylethanolamine is believed to be derived from CDP-methylethanolamine, whereas in animals, it is a direct methylation product from phosphatidylethanolamine [PMID 438165]. 4) The fourth pathway (phosphatidylcholine biosynthesis IV) depends on two N-methylations with phospho-base phosphoethanolamine and phospho-N-methylethanolamine, followed by a downstream N-methylation on phosphatidyl-base phosphatidyl-N-dimethylethanolamine. 5) The fifth pathway (phosphatidylcholine biosynthesis V) depends on the direct conversion of the phosphatidyl-base phosphatidylethanolamine to phosphatidylcholine by successive methylations. 6) The sixth pathway (phosphatidylcholine biosynthesis VI) involves a one-step direct condensation of choline with CDP-diacylglycerol to form phosphatidylcholine by the bacterial enzyme phosphatidylcholine synthase (EC 2.7.8.24). About This Pathway This pathway depends on choline kinase and on the availability of choline. Animals obtain choline, an essential nutrient, primarily from the diet. They can also produce choline by conversion of phosphatidylethanolamine to phosphatidylcholine (see 5 above) followed by catabolism of phosphatidylcholine to choline (see pathway phospholipases) (reviewed in [PMID 18204095]). The yeast Saccharomyces cerevisiae also utilizes the pathway shown here, although the methylation pathway shown in phosphatidylcholine biosynthesis V is its primary pathway. In the pathway shown here, either exogenous choline is taken up by active transport, or endogenous choline can be obtained from phosphatidylcholine turnover (reviewed in [PMID 17010666, 16246068]). It is generally accepted that plants produce phosphatidylcholine via a mixed CDP-choline and methylation pathway (in [PMID 15147879]) (see pathway superpathway of phosphatidylcholine biosynthesis). Choline kinase activity has been reported from a number of plants such as Arabidopsis [PMID 15147879], soybean [PMID 8934624] and castor bean [PMID 2925673]. In Arabidopsis, this pathway is significant when the plants are under salt stress [PMID 2925673]. In addition, this pathway has been identified in the bacterium Treponema denticola [PMID 14756787].

Steps:
1. choline + ATP => H+ + phosphocholine + ADP (EC 2.7.1.32; CHOLINE-KINASE-RXN)
   enzyme: choline kinase, encoded by Manes.02G183800
2. H+ + phosphocholine + CTP => CDP-choline + diphosphate (EC 2.7.7.15; 2.7.7.15-RXN)
   enzyme: CTP:phosphocholine cytidylyltransferase, encoded by Manes.03G074300
3. a 1,2-diacyl-sn-glycerol + CDP-choline => a phosphatidylcholine + CMP + H+ (EC 2.7.8.2; RXN-5781)
   enzyme: diacylglycerol cholinephosphotransferase, encoded by Manes.06G076700, Manes.14G094200

Genes (4): Manes.02G183800, Manes.03G074300, Manes.06G076700, Manes.14G094200
